Organism: Brettanomyces nanus. Proteins placed by automatic annotation (unreviewed entries).

Sub-pathway: L-glutamate 5-semialdehyde from L-glutamate
Step 2 of 2: glutamate-5-semialdehyde dehydrogenase (EC 1.2.1.41). Genes: FOA43_004229 (A0A875S9M3)
  L-glutamate 5-semialdehyde + phosphate + NADP(+) = L-glutamyl 5-phosphate + NADPH + H(+) [RHEA:19541]

Sub-pathway: L-glutamate 5-semialdehyde from L-ornithine
Step 1 of 1: ornithine aminotransferase (EC 2.6.1.13). Genes: CAR2 (FOA43_003767, A0A875S9T6)
  a 2-oxocarboxylate + L-ornithine = L-glutamate 5-semialdehyde + an L-alpha-amino acid [RHEA:13877]

Sub-pathway: L-proline from L-glutamate 5-semialdehyde
Step 1 of 1: pyrroline-5-carboxylate reductase (EC 1.5.1.2). Genes: FOA43_003376 (A0A875RQ65)
  L-proline + NADP(+) = (S)-1-pyrroline-5-carboxylate + NADPH + 2 H(+) [RHEA:14109]

Pathway: L-proline biosynthesis (amino-acid biosynthesis) in Brettanomyces nanus.
